L-lysine biosynthesis via DAP pathway in Martinezella hainanensis

Class: Amino-acid biosynthesis. Proteins placed by automatic annotation (unreviewed entries).

Sub-pathway: (S)-tetrahydrodipicolinate from L-aspartate
Step 1 of 4: aspartate kinase (EC 2.7.2.4). Genes: GA0061100_1227 (A0A1C3WJC0)
  L-aspartate + ATP = 4-phospho-L-aspartate + ADP [RHEA:23776]
Step 2 of 4: aspartate-semialdehyde dehydrogenase (EC 1.2.1.11). Genes: asd (GA0061100_10489, A0A1C3V1G7)
  L-aspartate 4-semialdehyde + phosphate + NADP(+) = 4-phospho-L-aspartate + NADPH + H(+) [RHEA:24284]
Step 3 of 4: 4-hydroxy-tetrahydrodipicolinate synthase (EC 4.3.3.7). Genes: dapA (GA0061100_102204, A0A1C3UH31), dapA (GA0061100_102551, A0A1C3ULA4), dapA (GA0061100_106325, A0A1C3VKC2)
  L-aspartate 4-semialdehyde + pyruvate = (2S,4S)-4-hydroxy-2,3,4,5-tetrahydrodipicolinate + H2O + H(+) [RHEA:34171]
Step 4 of 4: 4-hydroxy-tetrahydrodipicolinate reductase (EC 1.17.1.8). Genes: dapB (GA0061100_11484, A0A1C3WBU3)
  (S)-2,3,4,5-tetrahydrodipicolinate + NAD(+) + H2O = (2S,4S)-4-hydroxy-2,3,4,5-tetrahydrodipicolinate + NADH + H(+) [RHEA:35323]
  (S)-2,3,4,5-tetrahydrodipicolinate + NADP(+) + H2O = (2S,4S)-4-hydroxy-2,3,4,5-tetrahydrodipicolinate + NADPH + H(+) [RHEA:35331]

Sub-pathway: LL-2,6-diaminopimelate from (S)-tetrahydrodipicolinate (succinylase route)
Step 1 of 3: 2,3,4,5-tetrahydropyridine-2,6-dicarboxylate N-succinyltransferase (EC 2.3.1.117). Genes: dapD (GA0061100_108194, A0A1C3VVC7)
  (S)-2,3,4,5-tetrahydrodipicolinate + succinyl-CoA + H2O = (S)-2-succinylamino-6-oxoheptanedioate + CoA [RHEA:17325]
Step 3 of 3: succinyl-diaminopimelate desuccinylase (EC 3.5.1.18). Genes: dapE (GA0061100_108195, A0A1C3VVS3)
  N-succinyl-(2S,6S)-2,6-diaminopimelate + H2O = (2S,6S)-2,6-diaminopimelate + succinate [RHEA:22608]

Sub-pathway: DL-2,6-diaminopimelate from LL-2,6-diaminopimelate
Step 1 of 1: diaminopimelate epimerase (EC 5.1.1.7). Genes: dapF (GA0061100_104394, A0A1C3V5K1)
  (2S,6S)-2,6-diaminopimelate = meso-2,6-diaminopimelate [RHEA:15393]

Sub-pathway: L-lysine from DL-2,6-diaminopimelate
Step 1 of 1: diaminopimelate decarboxylase (EC 4.1.1.20). Genes: lysA (GA0061100_104568, A0A1C3V7Y0), lysA (GA0061100_11077, A0A1C3W203)
  meso-2,6-diaminopimelate + H(+) = L-lysine + CO2 [RHEA:15101]
